NAD(+) biosynthesis in Mesorhizobium muleiense

Class: Cofactor biosynthesis. Proteins placed by automatic annotation (unreviewed entries).

Sub-pathway: iminoaspartate from L-aspartate (oxidase route)
Step 1 of 1: L-aspartate oxidase (EC 1.4.3.16). Genes: SAMN05428953_11196 (A0A1G8YXW9)
  L-aspartate + O2 = iminosuccinate + H2O2 [RHEA:25876]

Sub-pathway: nicotinate D-ribonucleotide from nicotinate
Step 1 of 1: nicotinate phosphoribosyltransferase (EC 6.3.4.21). Genes: pncB (SAMN05428953_11367, A0A1G9AEP6)
  5-phospho-alpha-D-ribose 1-diphosphate + nicotinate + ATP + H2O = nicotinate beta-D-ribonucleotide + ADP + phosphate + diphosphate [RHEA:36163]

Sub-pathway: quinolinate from iminoaspartate
Step 1 of 1: quinolinate synthase (EC 2.5.1.72). Genes: nadA (SAMN05428953_11195, A0A1G8YVS8)
  iminosuccinate + dihydroxyacetone phosphate = quinolinate + phosphate + 2 H2O + H(+) [RHEA:25888]

Sub-pathway: nicotinate D-ribonucleotide from quinolinate
Step 1 of 1: nicotinate-nucleotide diphosphorylase (carboxylating) (EC 2.4.2.19). Genes: SAMN05428953_11197 (A0A1G8YXZ6)
  nicotinate beta-D-ribonucleotide + CO2 + diphosphate = quinolinate + 5-phospho-alpha-D-ribose 1-diphosphate + 2 H(+) [RHEA:12733]

Sub-pathway: deamido-NAD(+) from nicotinate D-ribonucleotide
Step 1 of 1: nicotinate-nucleotide adenylyltransferase (EC 2.7.7.18). Genes: nadD (SAMN05428953_13046, A0A1G9II81)
  nicotinate beta-D-ribonucleotide + ATP + H(+) = deamido-NAD(+) + diphosphate [RHEA:22860]

Sub-pathway: NAD(+) from deamido-NAD(+) (L-Gln route)
Step 1 of 1: NAD(+) synthase (glutamine-hydrolyzing) (EC 6.3.5.1). Genes: nadE (SAMN05428953_10640, A0A1G8TFG2)
  deamido-NAD(+) + L-glutamine + ATP + H2O = L-glutamate + AMP + diphosphate + NAD(+) + H(+) [RHEA:24384]

Sub-pathway: NAD(+) from deamido-NAD(+) (ammonia route)
Step 1 of 1: NAD(+) synthase (EC 6.3.1.5). Genes: nadE (SAMN05428953_102529, A0A1G8MDJ0)
  deamido-NAD(+) + NH4(+) + ATP = AMP + diphosphate + NAD(+) + H(+) [RHEA:21188]
